Thiamine metabolism - Brevibacillus sp. 7WMA2
KEGG pathway brw00730
Organism: Brevibacillus sp. 7WMA2 (Prokaryotes > Bacteria > Bacilli > Brevibacillus)
Genes are placed on KEGG's reference pathway by orthology. The organism may not use every step.
Class: Metabolism > Metabolism of cofactors and vitamins

## Thiamine biosynthesis, prokaryotes, AIR (+ DXP/glycine) => TMP/TPP (module M00895, partly present)
Step 1: Sulfur-carrier protein => Adenylyl-[sulfur-carrier protein]. Reaction R07459. No gene is listed for this step.
Step 2: Adenylyl-[sulfur-carrier protein] => Thiocarboxy-[sulfur-carrier protein]. [Enzyme]-S-sulfanylcysteine + Adenylyl-[sulfur-carrier protein] + Reduced acceptor <=> AMP + Thiocarboxy-[sulfur-carrier protein] + [Enzyme]-cysteine + Acceptor (R07461, EC 2.8.1.4). Catalysed by tRNA uracil 4-sulfurtransferase: thiI (GOP56_12025).
Step 3: New starting compound: Glycine => Iminoglycine. Glycine + Oxygen <=> Iminoglycine + Hydrogen peroxide (R07463, EC 1.4.3.19). Catalysed by glycine oxidase: thiO (GOP56_19240).
Step 4: 1-Deoxy-D-xylulose 5-phosphate + Iminoglycine + Thiocarboxy-[sulfur-carrier protein] => 2-[(2R,5Z)-2-Carboxy-4-methylthiazol-5(2H)-ylidene]ethyl phosphate. 1-Deoxy-D-xylulose 5-phosphate + Iminoglycine + Thiocarboxy-[sulfur-carrier protein] <=> 2-[(2R,5Z)-2-Carboxy-4-methylthiazol-5(2H)-ylidene]ethyl phosphate + Sulfur-carrier protein + 2 H2O (R10247, EC 2.8.1.10). Catalysed by thiazole synthase: GOP56_06630.
Step 5: 2-[(2R,5Z)-2-Carboxy-4-methylthiazol-5(2H)-ylidene]ethyl phosphate <=> 2-(2-Carboxy-4-methylthiazol-5-yl)ethyl phosphate (R09977, EC 5.3.99.10). Catalysed by thiazole tautomerase (transcriptional regulator TenI): GOP56_06640.
Step 6: New starting compound: Aminoimidazole ribotide => 4-Amino-2-methyl-5-(phosphooxymethyl)pyrimidine. Aminoimidazole ribotide + S-Adenosyl-L-methionine <=> 4-Amino-2-methyl-5-(phosphooxymethyl)pyrimidine + 5'-Deoxyadenosine + L-Methionine + Formate + CO (R03472, EC 4.1.99.17). Catalysed by phosphomethylpyrimidine synthase: thiC (GOP56_07040).
Step 7: 4-Amino-2-methyl-5-(phosphooxymethyl)pyrimidine => 4-Amino-5-hydroxymethyl-2-methylpyrimidine diphosphate. ATP + 4-Amino-2-methyl-5-(phosphooxymethyl)pyrimidine <=> ADP + 4-Amino-5-hydroxymethyl-2-methylpyrimidine diphosphate (R04509, EC 2.7.4.7). Catalysed by hydroxymethylpyrimidine/phosphomethylpyrimidine kinase: thiD (GOP56_00270).
Step 8: 4-Amino-5-hydroxymethyl-2-methylpyrimidine diphosphate + 2-(2-Carboxy-4-methylthiazol-5-yl)ethyl phosphate => Thiamin monophosphate. 4-Amino-5-hydroxymethyl-2-methylpyrimidine diphosphate + 2-(2-Carboxy-4-methylthiazol-5-yl)ethyl phosphate <=> Thiamin monophosphate + Diphosphate + CO2 (R10712, EC 2.5.1.3). Catalysed by thiamine-phosphate pyrophosphorylase: GOP56_06625.
Step 9: Thiamin monophosphate => Thiamin diphosphate. Reaction R00617. No gene is listed for this step.

## Thiamine salvage pathway, HMP/HET => TMP (module M00899, partly present)
Step 1: 5-(2-Hydroxyethyl)-4-methylthiazole => 4-Methyl-5-(2-phosphooxyethyl)thiazole. Reaction R04448. No gene is listed for this step.
Step 2: New starting compound: 4-Amino-5-hydroxymethyl-2-methylpyrimidine => 4-Amino-2-methyl-5-(phosphooxymethyl)pyrimidine. ATP + 4-Amino-5-hydroxymethyl-2-methylpyrimidine <=> ADP + 4-Amino-2-methyl-5-(phosphooxymethyl)pyrimidine (R03471, EC 2.7.1.49). Catalysed by hydroxymethylpyrimidine/phosphomethylpyrimidine kinase: thiD.
Step 3: 4-Amino-2-methyl-5-(phosphooxymethyl)pyrimidine => 4-Amino-5-hydroxymethyl-2-methylpyrimidine diphosphate. Reaction R04509 (thiD), as in step 7 of module M00895.
Step 4: 4-Amino-5-hydroxymethyl-2-methylpyrimidine diphosphate + 4-Methyl-5-(2-phosphooxyethyl)thiazole => Thiamin monophosphate. 4-Amino-5-hydroxymethyl-2-methylpyrimidine diphosphate + 4-Methyl-5-(2-phosphooxyethyl)thiazole <=> Diphosphate + Thiamin monophosphate (R03223, EC 2.5.1.3). Catalysed by thiamine-phosphate pyrophosphorylase: GOP56_06625.

## Further reactions
* Thiamin monophosphate => Thiamine. Thiamin monophosphate + H2O <=> Thiamine + Orthophosphate (R02135, EC 3.1.3.100). Catalysed by ribosome biogenesis GTPase / thiamine phosphate phosphatase: rsgA (GOP56_09150), rsgA (GOP56_12350).
* Thiamine => Thiamin diphosphate. ATP + Thiamine <=> AMP + Thiamin diphosphate (R00619, EC 2.7.6.2). Catalysed by thiamine pyrophosphokinase: GOP56_09125.
* Thiamin diphosphate => Thiamin monophosphate. Thiamin diphosphate + H2O <=> Thiamin monophosphate + Orthophosphate (R00615, EC 3.6.1.-). Catalysed by ribosome biogenesis GTPase / thiamine phosphate phosphatase: rsgA.
* Thiamin diphosphate => Thiamin triphosphate. Thiamin diphosphate + ADP <=> Thiamin triphosphate + AMP (R11319, EC 2.7.4.3). Catalysed by adenylate kinase: GOP56_16920.
* Thiamine => 4-Amino-5-hydroxymethyl-2-methylpyrimidine + 5-(2-Hydroxyethyl)-4-methylthiazole. Thiamine + H2O <=> 4-Amino-5-hydroxymethyl-2-methylpyrimidine + 5-(2-Hydroxyethyl)-4-methylthiazole + H+ (R02133, EC 3.5.99.2). Catalysed by thiaminase (transcriptional activator TenA): tenA (GOP56_06620).
* 4-Amino-5-aminomethyl-2-methylpyrimidine => 4-Amino-5-hydroxymethyl-2-methylpyrimidine. 4-Amino-5-aminomethyl-2-methylpyrimidine + H2O <=> 4-Amino-5-hydroxymethyl-2-methylpyrimidine + Ammonia (R09993, EC 3.5.99.2). Catalysed by thiaminase (transcriptional activator TenA): tenA.
* D-Glyceraldehyde 3-phosphate + Pyruvate => 1-Deoxy-D-xylulose 5-phosphate. Pyruvate + D-Glyceraldehyde 3-phosphate <=> 1-Deoxy-D-xylulose 5-phosphate + CO2 (R05636, EC 2.2.1.7). Catalysed by 1-deoxy-D-xylulose-5-phosphate synthase: GOP56_01345.
* [Enzyme]-cysteine + L-Cysteine => [Enzyme]-S-sulfanylcysteine. [Enzyme]-cysteine + L-Cysteine <=> [Enzyme]-S-sulfanylcysteine + L-Alanine (R07460, EC 2.8.1.7). Catalysed by cysteine desulfurase: GOP56_12030, GOP56_22375.
